One subsystem of EMBL GEMs Alteromonas lipolytica JW12, a genome-scale metabolic model of Alteromonas lipolytica JW12: 29 reactions and 34 genes.
The model file names no subsystems; reactions are grouped by the subsystem or pathway that their identifiers have in BiGG, VMH, KEGG or MetaCyc, so a group may be only a fragment of its pathway.

1. Acetylornithine transaminase, EC 2.6.1.11
   N2-Acetyl-L-ornithine + 2-Oxoglutarate <-> N-Acetyl-L-glutamate 5-semialdehyde + L-Glutamate  (cytosol)
   Genes: WP_070177602.1

2. N-acetyl-g-glutamyl-phosphate reductase, EC 1.2.1.38
   N-Acetyl-L-glutamate 5-semialdehyde + Nicotinamide adenine dinucleotide phosphate + Phosphate <-> N-Acetyl-L-glutamyl 5-phosphate + H+ + Nicotinamide adenine dinucleotide phosphate - reduced  (cytosol)
   Genes: WP_070177626.1

3. N-acetylglutamate synthase, EC 2.3.1.1
   Acetyl-CoA + L-Glutamate -> N-Acetyl-L-glutamate + Coenzyme A + H+  (cytosol)
   Genes: WP_070177621.1

4. Acetylglutamate kinase, EC 2.7.2.8
   N-Acetyl-L-glutamate + ATP -> N-Acetyl-L-glutamyl 5-phosphate + ADP  (cytosol)
   Genes: WP_070177625.1

5. Glutamate 5-kinase, EC 2.7.2.11
   ATP + L-Glutamate -> ADP + L-Glutamate 5-phosphate  (cytosol)
   Genes: WP_070175969.1 or WP_070177335.1

6. Glutamate-5-semialdehyde dehydrogenase, EC 1.2.1.41
   L-Glutamate 5-phosphate + H+ + Nicotinamide adenine dinucleotide phosphate - reduced -> L-Glutamate 5-semialdehyde + Nicotinamide adenine dinucleotide phosphate + Phosphate  (cytosol)
   Genes: WP_070175970.1 or WP_070177336.1

7. L-glutamate 5-semialdehyde dehydratase (spontaneous)
   L-Glutamate 5-semialdehyde -> 1-Pyrroline-5-carboxylate + H+ + H2O  (cytosol)
   Genes: none (spontaneous)

8. 1-pyrroline-5-carboxylate dehydrogenase, EC 1.5.1.12
   1-Pyrroline-5-carboxylate + 2 H2O + Nicotinamide adenine dinucleotide -> L-Glutamate + H+ + Nicotinamide adenine dinucleotide - reduced  (cytosol)
   Genes: WP_070176383.1

9. Pyrroline-5-carboxylate reductase, EC 1.5.1.2
   1-Pyrroline-5-carboxylate + 2 H+ + Nicotinamide adenine dinucleotide phosphate - reduced -> Nicotinamide adenine dinucleotide phosphate + L-Proline  (cytosol)
   Genes: WP_070178208.1

10. Proline dehydrogenase, EC 1.5.99.8
   Flavin adenine dinucleotide oxidized + L-Proline -> 1-Pyrroline-5-carboxylate + Flavin adenine dinucleotide reduced + H+  (cytosol)
   Genes: WP_070176383.1

11. Aminopeptidase (pro-gly)
   H2O + L-Prolinylglycine -> Glycine + L-Proline  (cytosol)
   Genes: WP_070174719.1 or WP_070176073.1 or WP_070178313.1

12. Carbamoyl-phosphate synthase (glutamine-hydrolysing), EC 6.3.5.5
   2 ATP + L-Glutamine + H2O + Bicarbonate -> 2 ADP + Carbamoyl phosphate + L-Glutamate + 2 H+ + Phosphate  (cytosol)
   Genes: WP_070176424.1 or WP_070176425.1 or WP_070177593.1 or (WP_070176424.1 and WP_070176425.1)

13. Ornithine carbamoyltransferase, EC 2.1.3.3
   Carbamoyl phosphate + Ornithine <-> L-Citrulline + H+ + Phosphate  (cytosol)
   Genes: WP_070177624.1

14. Argininosuccinate synthase, EC 6.3.4.5
   L-Aspartate + ATP + L-Citrulline -> AMP + N(omega)-(L-Arginino)succinate + H+ + Diphosphate  (cytosol)
   Genes: WP_070177622.1 or WP_070177623.1

15. Argininosuccinate lyase, EC 4.3.2.1
   N(omega)-(L-Arginino)succinate <-> L-Arginine + Fumarate  (cytosol)
   Genes: WP_070177622.1

16. Arginine decarboxylase, EC 4.1.1.19
   L-Arginine + H+ -> Agmatine + CO2  (cytosol)
   Genes: WP_070175335.1 or WP_070175732.1

17. Arginine succinyltransferase, EC 2.3.1.109
   L-Arginine + Succinyl-CoA -> Coenzyme A + H+ + N2-Succinyl-L-arginine  (cytosol)
   Genes: WP_070177601.1

18. Succinylarginine dihydrolase, EC 3.5.3.23
   2 H+ + 2 H2O + N2-Succinyl-L-arginine -> CO2 + 2 Ammonium + N2-Succinyl-L-ornithine  (cytosol)
   Genes: WP_070175031.1 or WP_070177602.1

19. Succinylornithine transaminase, EC 2.6.1.81
   2-Oxoglutarate + N2-Succinyl-L-ornithine -> L-Glutamate + N2-Succinyl-L-glutamate 5-semialdehyde  (cytosol)
   Genes: WP_070177602.1

20. Succinylglutamic semialdehyde dehydrogenase, EC 1.2.1.71
   H2O + Nicotinamide adenine dinucleotide + N2-Succinyl-L-glutamate 5-semialdehyde -> 2 H+ + Nicotinamide adenine dinucleotide - reduced + N2-Succinyl-L-glutamate  (cytosol)
   Genes: WP_070177600.1

21. Succinylglutamate desuccinylase, EC 3.5.1.96
   H2O + N2-Succinyl-L-glutamate -> L-Glutamate + Succinate  (cytosol)
   Genes: WP_070174933.1

22. Ornithine Decarboxylase, EC 4.1.1.17
   H+ + Ornithine -> CO2 + Putrescine  (cytosol)
   Genes: WP_070175732.1

23. Putrescine Transaminase, EC 2.6.1.82
   2-Oxoglutarate + Putrescine -> 4-Aminobutanal + L-Glutamate  (cytosol)

24. Aminobutyraldehyde dehydrogenase, EC 1.2.1.3
   4-Aminobutanal + H2O + Nicotinamide adenine dinucleotide -> 4-Aminobutanoate + 2 H+ + Nicotinamide adenine dinucleotide - reduced  (cytosol)
   Genes: WP_070177736.1 or WP_070178413.1

25. 4-aminobutyrate transaminase, EC 2.6.1.19
   4-Aminobutanoate + 2-Oxoglutarate -> L-Glutamate + Succinic semialdehyde  (cytosol)
   Genes: WP_070175204.1 or WP_070177783.1

26. Succinate-semialdehyde dehydrogenase (NAD), EC 1.2.1.24
   H2O + Nicotinamide adenine dinucleotide + Succinic semialdehyde -> 2 H+ + Nicotinamide adenine dinucleotide - reduced + Succinate  (cytosol)
   Genes: WP_070177377.1 or WP_070177757.1

27. Succinate-semialdehyde dehydrogenase (NADP), EC 1.2.1.79
   H2O + Nicotinamide adenine dinucleotide phosphate + Succinic semialdehyde -> 2 H+ + Nicotinamide adenine dinucleotide phosphate - reduced + Succinate  (cytosol)
   Genes: WP_070175205.1 or WP_070175410.1 or WP_070177377.1 or WP_070177757.1

28. Glutathionylspermidine amidase, EC 3.5.1.-, 3.5.1.78
   Glutathionylspermidine + H2O -> Reduced glutathione + Spermidine  (cytosol)
   Genes: WP_070177024.1

29. Glutathionylspermidine synthetase, EC 6.3.1.8, 6.3.1.9
   ATP + Reduced glutathione + Spermidine -> ADP + Glutathionylspermidine + H+ + Phosphate  (cytosol)
   Genes: WP_070177024.1

Subsystem: Arginine and proline metabolism